Organism: Nonomuraea jiangxiensis. Proteins placed by automatic annotation (unreviewed entries).

Sub-pathway: alpha-ribazole from 5,6-dimethylbenzimidazole
Step 1 of 2: nicotinate-nucleotide--dimethylbenzimidazole phosphoribosyltransferase (EC 2.4.2.21). Genes: cobT (SAMN05421869_12095, A0A1G9FW73)
  5,6-dimethylbenzimidazole + nicotinate beta-D-ribonucleotide = alpha-ribazole 5'-phosphate + nicotinate + H(+) [RHEA:11196]

Pathway: alpha-ribazole biosynthesis (nucleoside biosynthesis) in Nonomuraea jiangxiensis.
